Steroid degradation - Pseudomonas frederiksbergensis
KEGG pathway pfk00984
Organism: Pseudomonas frederiksbergensis (Prokaryotes > Bacteria > other Gammaproteobacteria > Pseudomonas)
Derived from the reference map by orthology, which does not show that the pathway is active here.
Class: Metabolism > Xenobiotics biodegradation and metabolism

Reactions
3-Hydroxy-9,10-secoandrosta-1,3,5(10)-triene-9,17-dione => 3,4-Dihydroxy-9,10-secoandrosta-1,3,5(10)-triene-9,17-dione. 3-Hydroxy-9,10-secoandrosta-1,3,5(10)-triene-9,17-dione + Reduced FMN + Oxygen <=> 3,4-Dihydroxy-9,10-secoandrosta-1,3,5(10)-triene-9,17-dione + FMN + H2O (R09819, EC 1.14.14.12). Catalysed by 3-hydroxy-9,10-secoandrosta-1,3,5(10)-triene-9,17-dione monooxygenase reductase component: PFAS1_24405.
3-[(3aS,4S,5R,7aS)-5-Hydroxy-7a-methyl-1-oxooctahydro-1H-inden-4-yl]-3-oxopropanoyl-CoA => Acetyl-CoA + (3aS,4S,5R,7aS)-5-Hydroxy-7a-methyl-1-oxooctahydro-1H-indene-4-carboxyl-CoA. 3-[(3aS,4S,5R,7aS)-5-Hydroxy-7a-methyl-1-oxooctahydro-1H-inden-4-yl]-3-oxopropanoyl-CoA + CoA <=> (3aS,4S,5R,7aS)-5-Hydroxy-7a-methyl-1-oxooctahydro-1H-indene-4-carboxyl-CoA + Acetyl-CoA (R13479, EC 2.3.1.16). Catalysed by acetyl-CoA acyltransferase: PFAS1_03295, fadA (PFAS1_20945).
9-Carboxy-6-methyl-3,7-dioxononanoyl-CoA => Acetyl-CoA + 7-Carboxy-4-methyl-5-oxoheptanoyl-CoA. 9-Carboxy-6-methyl-3,7-dioxononanoyl-CoA + CoA <=> 7-Carboxy-4-methyl-5-oxoheptanoyl-CoA + Acetyl-CoA (R13483, EC 2.3.1.16). Catalysed by acetyl-CoA acyltransferase: PFAS1_03295, fadA.
(25R)-3-Oxocholest-4-en-26-oyl-CoA <=> (25S)-3-Oxocholest-4-en-26-oyl-CoA (R13462, EC 5.1.99.4). Catalysed by alpha-methylacyl-CoA racemase: PFAS1_04060.
2-Hydroxy-cis-hex-2,4-dienoate => 4-Hydroxy-2-oxohexanoic acid. 2-Hydroxy-cis-hex-2,4-dienoate + H2O <=> 4-Hydroxy-2-oxohexanoic acid (R05864, EC 4.2.1.132). Catalysed by 2-oxopent-4-enoate/cis-2-oxohex-4-enoate hydratase: PFAS1_28775.
4-Hydroxy-2-oxohexanoic acid => Pyruvate + Propanal. Propanal + Pyruvate <=> 4-Hydroxy-2-oxohexanoic acid (R05298, EC 4.1.3.43). Catalysed by 4-hydroxy-2-oxovalerate/4-hydroxy-2-oxohexanoate aldolase: PFAS1_28765.
Propanal <=> Propanoyl-CoA. Propanal + NAD+ + CoA <=> Propanoyl-CoA + NADH + H+ (R09097, EC 1.2.1.87). Catalysed by acetaldehyde/propanal dehydrogenase: PFAS1_28770.
3,24-Dioxocholest-4-en-26-oyl-CoA => Propanoyl-CoA + 3-Oxochol-4-en-24-oyl-CoA. 3,24-Dioxocholest-4-en-26-oyl-CoA + CoA <=> 3-Oxochol-4-en-24-oyl-CoA + Propanoyl-CoA (R13467, EC 2.3.1.16). Catalysed by acetyl-CoA acyltransferase: PFAS1_03295, fadA.
3,22-Dioxochol-4-en-24-oyl-CoA => Acetyl-CoA + 3-Oxopregnene-20-carboxyl-CoA. 3,22-Dioxochol-4-en-24-oyl-CoA + CoA <=> 3-Oxopregnene-20-carboxyl-CoA + Acetyl-CoA (R13471, EC 2.3.1.16). Catalysed by acetyl-CoA acyltransferase: PFAS1_03295, fadA.
